Heme O biosynthesis in Leptospira wolbachii serovar Codice str. CDC

Class: Porphyrin-containing compound metabolism. Proteins placed by automatic annotation (unreviewed entries).

Sub-pathway: heme O from protoheme
Step 1 of 1: heme o synthase (EC 2.5.1.141). Genes: cyoE (LEP1GSC195_0520, R9A8I0)
  heme b + (2E,6E)-farnesyl diphosphate + H2O = Fe(II)-heme o + diphosphate [RHEA:28070]
